EMBL GEMs Stenotrophomonas nitritireducens 2001: Glycine, serine, alanine, and threonine metabolism
Organism: Stenotrophomonas nitritireducens 2001
3 reactions and 2 genes.
The model file names no subsystems; reactions are grouped by the subsystem or pathway that their identifiers have in BiGG, VMH, KEGG or MetaCyc, so a group may be only a fragment of its pathway.

reaction | equation | compartment | EC | gene rule | PMID
Glycine C acetyltransferase  irreversible | L-2-Amino-3-oxobutanoate + CoA => Acetyl-CoA + Glycine | cytosol | 2.3.1.37 | WP_062168982.1 | -
L-allo-Threonine Aldolase | L-Allo-threonine => Acetaldehyde + Glycine | cytosol | 4.1.2.5 | WP_062169336.1 | -
Threonine aldolase | L-Threonine => Acetaldehyde + Glycine | cytosol | 4.1.2.5 | WP_062169336.1 | -